Organism: Homo sapiens
Evidence: text mining, prediction, high-throughput screens or automatic expansion of pathway diagrams; not curated as such by hand

Text-mined or predicted regulation:
1. FOSB+JUN complex induces transcription of [this gene product] [ExTRI; PMID 20826812]
2. FOSB+JUNB complex induces transcription of [this gene product] [ExTRI; PMID 20826812]
3. FOSB+JUND complex induces transcription of [this gene product] [ExTRI; PMID 20826812]
4. FOSL1+JUN complex induces transcription of [this gene product] [ExTRI; PMID 20826812]
5. FOSL1+JUNB complex induces transcription of [this gene product] [ExTRI; PMID 20826812]
6. FOSL1+JUND complex induces transcription of [this gene product] [ExTRI; PMID 20826812]
7. FOSL2+JUN complex induces transcription of [this gene product] [ExTRI; PMID 20826812]
8. FOSL2+JUNB complex induces transcription of [this gene product] [ExTRI; PMID 20826812]
9. FOSL2+JUND complex induces transcription of [this gene product] [ExTRI; PMID 20826812]
10. FOS+JUN complex induces transcription of [this gene product] [ExTRI; PMID 20826812]
11. FOS+JUNB complex induces transcription of [this gene product] [ExTRI; PMID 20826812]
12. FOS+JUND complex induces transcription of [this gene product] [ExTRI; PMID 20826812]
13. JUN complex induces transcription of [this gene product] [ExTRI; PMID 20826812]
14. JUNB complex induces transcription of [this gene product] [ExTRI; PMID 20826812]
15. JUNB+JUND complex induces transcription of [this gene product] [ExTRI; PMID 20826812]
16. JUND complex induces transcription of [this gene product] [ExTRI; PMID 20826812]
17. JUN+JUNB complex induces transcription of [this gene product] [ExTRI; PMID 20826812]
18. JUN+JUND complex induces transcription of [this gene product] [ExTRI; PMID 20826812]
19. NFKBIB (NF-kappa-B inhibitor beta) induces transcription of [this gene product] [ExTRI; PMID 18769717]
20. Transcription factors without a cited paper, each regulates transcription of [this gene product]: BACH1, CUX1, ESR2, GFI1B, RXRA, ZNF92 [ReMap, DoRothEA confidence D]; CEBPA, E2F4, ESR1, ETS1, FOS, HNF4A, STAT1 [PAZAR, DoRothEA confidence D]; CTCF [ENCODE-proximal, PAZAR, DoRothEA confidence D]; CTCFL, ESRRA, RAD21 [ENCODE-proximal]; E2F1 [RegNetwork, TRED, DoRothEA confidence D]; E2F6 [HOCOMOCO, JASPAR, ReMap, DoRothEA confidence C]; EGR1 [HOCOMOCO, PAZAR, DoRothEA confidence C]

Target: SRXN1
Identifier: Q9BYN0
Protein name: Sulfiredoxin-1